# Cell cycle organisation > DNA replication > elongation > DNA polymerase delta complex

Organism: Eragrostis curvula
Source: MapMan bin assignment (PLAZA 5.0)

Cell cycle organisation > DNA replication > elongation > DNA polymerase delta complex > component POLD1 (5):
EJB05_08062 EJB05_28745 EJB05_28751 EJB05_52215 EJB05_53512

Cell cycle organisation > DNA replication > elongation > DNA polymerase delta complex > component POLD2 (1):
EJB05_08160

Cell cycle organisation > DNA replication > elongation > DNA polymerase delta complex > component POLD3 (1):
EJB05_32497

Cell cycle organisation > DNA replication > elongation > DNA polymerase delta complex > component POLD4 (3):
EJB05_42317, EJB05_47845, EJB05_09371

Identifier: 13.2.3.2
Parent bin: Cell cycle organisation > DNA replication > elongation
Child terms with annotated genes: Cell cycle organisation > DNA replication > elongation > DNA polymerase delta complex > component POLD1 (5); Cell cycle organisation > DNA replication > elongation > DNA polymerase delta complex > component POLD2 (1); Cell cycle organisation > DNA replication > elongation > DNA polymerase delta complex > component POLD3 (1); Cell cycle organisation > DNA replication > elongation > DNA polymerase delta complex > component POLD4 (3)
